Photosynthesis > photophosphorylation > chlororespiration > NADH dehydrogenase-like (NDH) complex > assembly and maintenance > Cpn60 chaperonin heterodimer > subunit beta
Tarenaya hassleriana, MapMan bin assignment (PLAZA 5.0)

Identifier: 1.1.8.1.6.2.2
Parent bin: Photosynthesis > photophosphorylation > chlororespiration > NADH dehydrogenase-like (NDH) complex > assembly and maintenance > Cpn60 chaperonin heterodimer

Genes assigned to this bin (3):
- THA.LOC104811719
- THA.LOC104822534
- THA.LOC104822700
